A KEGG organism pathway
Organism: Bartonella heixiaziensis (Prokaryotes > Bacteria > Alphaproteobacteria > Bartonella)
The steps and any description are KEGG's general ones. This genome's genes are matched to them by orthology.
Only part of this genome's gene assignments is listed here.

Reaction sequence 1 (genes listed for only part of it):
1. D-Fructose 6-phosphate => D-Glucosamine 6-phosphate. L-Glutamine + D-Fructose 6-phosphate <=> L-Glutamate + D-Glucosamine 6-phosphate (R00768, EC 2.6.1.16). Catalysed by glutamine---fructose-6-phosphate transaminase (isomerizing): glmS (ACRPOS_004395).
2. D-Glucosamine 6-phosphate <=> alpha-D-Glucosamine 1-phosphate. Reaction R02060.
3. alpha-D-Glucosamine 1-phosphate => N-Acetyl-alpha-D-glucosamine 1-phosphate. Acetyl-CoA + alpha-D-Glucosamine 1-phosphate <=> CoA + N-Acetyl-alpha-D-glucosamine 1-phosphate (R05332, EC 2.3.1.157). Catalysed by bifunctional UDP-N-acetylglucosamine pyrophosphorylase / glucosamine-1-phosphate N-acetyltransferase: glmU (ACRPOS_004400).
4. N-Acetyl-alpha-D-glucosamine 1-phosphate => UDP-N-acetyl-alpha-D-glucosamine. UTP + N-Acetyl-alpha-D-glucosamine 1-phosphate <=> Diphosphate + UDP-N-acetyl-alpha-D-glucosamine (R00416, EC 2.7.7.23). Catalysed by bifunctional UDP-N-acetylglucosamine pyrophosphorylase / glucosamine-1-phosphate N-acetyltransferase: glmU.
5. UDP-N-acetyl-alpha-D-glucosamine => UDP-N-acetyl-3-(1-carboxyvinyl)-D-glucosamine. Phosphoenolpyruvate + UDP-N-acetyl-alpha-D-glucosamine <=> UDP-N-acetyl-3-(1-carboxyvinyl)-D-glucosamine + Orthophosphate (R00660, EC 2.5.1.7). Catalysed by UDP-N-acetylglucosamine 1-carboxyvinyltransferase: murA (ACRPOS_007205).
6. UDP-N-acetyl-3-(1-carboxyvinyl)-D-glucosamine => UDP-N-acetylmuramate. Reaction R03191 or R03192.

Further reactions:
- D-Glucose 1-phosphate <=> UDP-glucose. UTP + D-Glucose 1-phosphate <=> Diphosphate + UDP-glucose (R00289, EC 2.7.7.9). Catalysed by UTP--glucose-1-phosphate uridylyltransferase: galU (ACRPOS_000315).

This pathway is Amino sugar and nucleotide sugar metabolism - Bartonella heixiaziensis.
KEGG pathway bhx00520
Class: Metabolism > Glycan biosynthesis and metabolism

Modules complete in this genome:
- UDP-GlcNAc biosynthesis, prokaryotes, Fru-6P => UDP-GlcNAc (M00909)
- UDP-MurNAc biosynthesis, Fru-6P => UDP-MurNAc (M00995)
